Organism: Natronoglycomyces albus DSM 106290, genome GCF_016925535.1 (Actinomycetota); 1 of 9 orthologous groups of one pathway present.

- LpxP, Palmitoleoyl-ACP: Kdo2-lipid-IV acyltransferase (COG1560; EC 2.3.1.242): JQS30_RS09355 (WP_213170026.1, 362 aa)
Not found in this genome: LpxA (COG1043), LpxC (COG0774), LpxD (COG1044), LpxB (COG0763), LpxK (COG1663), KdsA (COG2877), KdsB (COG1212), KdtA (COG1519)

Pathway or system: Lipid A biosynthesis.
